EMBL GEMs Bacillus dielmoensis, a genome-scale metabolic model of Bacillus dielmoensis: subsystems with one or two reactions
The model file names no subsystems; reactions are grouped by the subsystem or pathway that their identifiers have in BiGG, VMH, KEGG or MetaCyc, so a group may be only a fragment of its pathway.

- 2-Oxoglutarate + H+ + Isochorismate => 2-Succinyl-6-hydroxy-2,4-cyclohexadiene-1-carboxylate + CO2 + Pyruvate in the cytosol. 2 succinyl 6 hydroxy 2 4 cyclohexadiene 1 carboxylate synthase (EC 2.2.1.9, 2.5.1.64, 4.1.1.71), encoded by WP_042460801.1.
Subsystem: Ubiquinone and other terpenoid-quinone biosynthesis

- CoA + 3-Oxoadipyl-CoA => Acetyl-CoA + Succinyl-CoA in the cytosol. 3-oxoadipyl-CoA thiolase (EC 2.3.1.174), encoded by WP_042464106.1.
Subsystem: Benzoate degradation

- 4-Aminobutanal + H2O + NADP+ => 4-Aminobutanoate + 2 H+ + NADPH in the cytosol. 4-Aminobutyraldehyde:NAD+ oxidoreductase (EC 1.2.1.3), encoded by WP_042459499.1.
Subsystem: Urea cycle and metabolism of amino groups

- 5-Carboxymethyl-2-hydroxymuconate => 5-Carboxy-2-oxohept-3-enedioate in the cytosol. 5 carboxymethyl 2 hydroxymuconate delta isomerase (EC 5.3.3.10), no gene assigned.
- 2-Hydroxyhepta-2-4-dienedioate <=> 2-Oxohept-3-ene-1,7-dioate in the cytosol. 2-hydroxyhepta-2,4-diene-1,7-dioate isomerase, encoded by WP_042455210.1.
Subsystem: Tyrosine metabolism

- (S)-2-Acetolactate + H+ => CO2 + R Acetoin in the cytosol. Acetolactate decarboxylase (EC 4.1.1.5), no gene assigned.
Subsystem: Carbohydrate Metabolism

- Acyl carrier protein + H2O => Apoprotein + H+ + Pantetheine 4'-phosphate in the cytosol. [acyl-carrier-protein] phosphodiesterase (EC 3.1.4.14), encoded by WP_042455955.1 or WP_042462794.1.
Subsystem: Vitamins & Cofactor Biosynthesis

- CoA + H2O => 2 H+ + Pantetheine 4'-phosphate + Adenosine 3',5'-bisphosphate in the cytosol. Acyl Carrier Protein Synthase (EC 3.6.1.-), encoded by WP_042455730.1.
- D-4'-Phosphopantothenate + CTP + L-Cysteine => N-((R)-4-Phosphopantothenoyl)-L-cysteine + CDP + H+ + Phosphate in the cytosol. Phosphopantothenate-cysteine ligase (EC 6.3.2.5), encoded by WP_042456247.1.
Subsystem: Vitamins and Cofactor Biosynthesis

- ATP + CoA + Propionate (n-C3:0) => AMP + Propanoyl-CoA + Diphosphate in the cytosol. Acetyl-CoA synthase (propionate) (EC 6.2.1.17), encoded by WP_042459750.1.
- ATP + Bicarbonate + Propanoyl-CoA => ADP + H+ + (S)-Methylmalonyl-CoA + Phosphate in the cytosol. Propionyl-CoA carboxylase (EC 6.4.1.3), encoded by WP_042456152.1 or WP_042458152.1 or (WP_042456150.1 and WP_042458152.1).
Subsystem: Propanoate metabolism

- CoA + NAD+ + R Acetoin => Acetaldehyde + Acetyl-CoA + H+ + NADH in the cytosol. Acetoin dehydrogenase, encoded by WP_042459753.1 and WP_042459756.1 and WP_042459759.1.
Subsystem: Alternate Carbon, Butanediol Metabolism

- 5-amino-1-(5-phospho-D-ribosyl)imidazole + ATP + CO2 + H2O => 5-amino-1-(5-phospho-D-ribosyl)imidazole-4-carboxylate + ADP + 2 H+ + Phosphate in the cytosol. Phosphoribosylaminoimidazole carboxylase  ATP dependent, encoded by WP_042460677.1 and WP_042460690.1.
Subsystem: Purine metabolism (De novo)

- 2-Oxoglutarate + D-Alanine <=> D-Glutamate + Pyruvate in the cytosol. D-alanine transaminase (EC 2.6.1.21), encoded by WP_042459804.1.
Subsystem: Stickland Reaction

- D-Glyceraldehyde + H+ + NADPH => Glycerol + NADP+ in the cytosol. Alcohol dehydrogenase  glycerol  NADP (EC 1.1.1.72), encoded by WP_042457080.1 or WP_042461579.1.
- D-Glyceraldehyde + H2O + NAD+ => (R)-Glycerate + 2 H+ + NADH in the cytosol. D-Glyceraldehyde dehydrogenase (EC 1.2.1.3), encoded by WP_042454124.1 or WP_042456848.1 or WP_042459499.1 or WP_042461925.1.
Subsystem: Glycerolipid metabolism

- Hydrogen peroxide + Methanol => Formaldehyde + 2 H2O in the cytosol. Peroxidase (multiple substrates) (EC 1.11.1.7), encoded by WP_042460735.1.
- Formaldehyde + H2O + NAD+ => Formate + 2 H+ + NADH in the cytosol. Aldehyde dehydrogenase  formaldehyde  NAD (EC 1.2.1.46), encoded by WP_042454124.1 or WP_042461925.1.
Subsystem: Redox Metabolism

- Chorismate + Ammonium => Anthranilate + H+ + H2O + Pyruvate in the cytosol. Anthranilate synthase 2 (EC 4.1.3.27), encoded by WP_042457433.1 and WP_042457436.1.
Subsystem: Phenylalanine, tyrosine and tryptophan biosynthesis

- ATP [cytosol] + H2O [cytosol] + L-Arginine [extracellular space] => ADP [cytosol] + L-Arginine [cytosol] + H+ [cytosol] + Phosphate [cytosol]. L-arginine transport via ABC system (EC 3.6.3.21), encoded by WP_042458161.1 and WP_042458164.1 and WP_042458167.1.
- ATP [cytosol] + H2O [cytosol] + L-Threonine [extracellular space] => ADP [cytosol] + H+ [cytosol] + Phosphate [cytosol] + L-Threonine [cytosol]. L-threonine transport via ABC system, encoded by WP_042462830.1 and WP_042464055.1 and WP_042464058.1 and WP_042464063.1 and WP_042464066.1.
Subsystem: ATP-driven transport

- Betaine aldehyde + H2O + NADP+ => Glycine betaine + 2 H+ + NADPH in the cytosol. Betaine-aldehyde dehydrogenase (EC 1.2.1.8), encoded by WP_042454085.1 or WP_042459499.1.
- H2O + Choline sulfate => Choline + H+ + Sulfate in the cytosol. CHOLINE-SULFATASE-RXN (EC 3.1.6.6), encoded by WP_042464009.1.
Subsystem: Alternate Carbon and Nitrogen source, Amines and Polyamines Metabolism

- Choline + NAD+ => Betaine aldehyde + H+ + NADH in the cytosol. Choline dehydrogenase (EC 1.1.1.1), encoded by WP_042456845.1 or WP_042463346.1.
- D-Alanine + H2O + O2 => Hydrogen peroxide + Ammonium + Pyruvate in the cytosol. D amino acid oxidase (EC 1.4.3.3), encoded by WP_042457038.1.
Subsystem: Other Amino Acid Metabolism

- 5,6-dihydrouracil + NADP+ <=> H+ + NADPH + Uracil in the cytosol. Dihydrouracil dehydrogenase (NADP) (EC 1.3.1.2), encoded by WP_042456920.1.
Subsystem: Pyrimidine catabolism

- Formate + NAD+ => CO2 + NADH in the cytosol. Formate dehydrogenase (EC 1.2.1.2), encoded by WP_042455375.1 and WP_042464243.1.
Subsystem: Methane metabolism

- CO2 + H+ + Ferredoxin (reduced form 4:2) => Formate + Ferredoxin (oxidized form 4:2) in the cytosol. Formate Dehydrogenase(Ferredoxin dependent), encoded by WP_081797996.1.
Subsystem: Wood Ljungadhl Pathway

- NADP+ + Reduced ferredoxin <=> H+ + NADPH + Oxidized ferredoxin in the cytosol. FRDO (EC 1.18.1.2), no gene assigned.
Subsystem: Respiratory chain

- FAD [cytosol] + D-Gluconate [periplasm] <=> FADH2 [cytosol] + 2-Dehydro-D-gluconate [periplasm]. GADktpp (EC 1.1.99.3), no gene assigned.
Subsystem: Glycolysis

- 5,6,7,8-Tetrahydrofolate + S Aminomethyldihydrolipoylprotein => 5,10-Methylenetetrahydrofolate + Ammonium + Dihydrolipolprotein in the cytosol. Glycine cleavage complex (EC 2.1.2.10), encoded by WP_042458335.1.
Subsystem: One carbon pool by folate

- 1124 H2O + Glycogen (n=1500 repeat units) (glc alpha 1,4/6 glc) => 750 D-Glucose + 375 Maltose in the extracellular space. Glycogen hydrolysis by samylases, encoded by WP_042455228.1.
Subsystem: Glycogen Metabolism

- 2 Reduced glutathione + Hydrogen peroxide => Oxidized glutathione + 2 H2O in the cytosol. Glutathione peridoxase (EC 1.11.1.9), encoded by WP_042454472.1.
Subsystem: Glutathione metabolism

- 2 H+ + NADH + Hydroxylamine => H2O + NAD+ + Ammonium in the cytosol. Hydroxylamine reductase (EC 1.7.99.1), encoded by WP_042457739.1.
Subsystem: Nitrite metabolism

- Hydroxymethylglutaryl CoA => Acetoacetate + Acetyl-CoA in the cytosol. Hydroxymethylglutaryl-CoA lyase (EC 4.1.3.4), encoded by WP_042458084.1.
Subsystem: Terpenoid backbone biosynthesis

- L-Homoserine + NAD+ <=> L-Aspartate 4-semialdehyde + H+ + NADH in the cytosol. HSDx (EC 1.1.1.3), encoded by WP_042454967.1.
- L-Threonine => Acetaldehyde + Glycine in the cytosol. Threonine aldolase (EC 4.1.2.5), encoded by WP_042463127.1.
Subsystem: Glycine, serine, alanine, and threonine metabolism

- Myo-Inositol + NAD+ => H+ + NADH + 2-Inosose in the cytosol. Inositol 2-dehydrogenase (EC 1.1.1.18), encoded by WP_042462015.1 or WP_081798126.1.
- ATP + Phosphate + Pyruvate => AMP + H+ + Phosphoenolpyruvate + Diphosphate in the cytosol. Pyruvate,phosphate dikinase. (EC 2.7.9.1), encoded by WP_042460558.1.
Subsystem: Central Metabolism

- Potassium [cytosol] + H+ [extracellular space] => H+ [cytosol] + Potassium [extracellular space]. Potassium transport out via proton antiport, encoded by WP_042461358.1 or WP_042461361.1 or WP_042461364.1 or WP_042461367.1 or WP_042461371.1 or WP_042461668.1.
Subsystem: Channel-type facilitator

- H+ + NADPH + 0.5 O2 => H2O + NADP+ in the cytosol. Mehler reaction (EC 1.6.3.2), encoded by WP_042460516.1.
Subsystem: Photosynthesis

- D-Glucose 6-phosphate => 1D-myo-Inositol 1-phosphate in the cytosol. Myo Inositol 1 phosphate synthase (EC 5.5.1.4), encoded by WP_042456653.1.
Subsystem: Inositol phosphate metabolism

- CoA + NAD+ + Propanal <=> H+ + NADH + Propanoyl-CoA in the cytosol. Methylmalonate-semialdehyde dehydrogenase (propanol) (EC 1.2.1.87), encoded by WP_042456903.1.
Subsystem: 1 2 Propanediol Catabolism

- CoA + Malonate semialdehyde + NAD+ => Acetyl-CoA + CO2 + NADH in the cytosol. Methylmalonate-semialdehyde dehydrogenase (malonic semialdehyde) (EC 1.2.1.27), encoded by WP_042456903.1.
Subsystem: Inositol Metabolism

- H+ + Nicotinate + 5-Phospho-alpha-D-ribose 1-diphosphate => Nicotinate D-ribonucleotide + Diphosphate in the cytosol. NAPRTase (EC 2.4.2.11), encoded by WP_042455853.1.
Subsystem: Nicotinate and nicotinamide metabolism

- ATP + H2O => ADP + H+ + Phosphate in the cytosol. Nucleoside-triphosphatase (ATP) (EC 3.6.4.9), encoded by WP_042456265.1 or WP_042456851.1 or WP_042458563.1 or WP_042459999.1.
- ATP + H2O => ADP + H+ + Phosphate in the cytosol. ATP maintenance requirement (EC 3.6.1.15, 3.6.1.3, 3.6.1.5), spontaneous (no gene).
Subsystem: Biomass and maintenance functions

- 5 H+ + Nitrite + 2 Ferredoxin (reduced form 4:2) => H2O + 2 Ferredoxin (oxidized form 4:2) + Hydroxylamine in the cytosol. Nitrite Reductase (hydroxylamine forming), no gene assigned.
Subsystem: Nitrate Reduction Pathway

- H+ + Pyruvate + Lipoamide => CO2 + S-Acetyldihydrolipoamide in the cytosol. Pyruvate dehydrogenase (lipoamide) (EC 1.2.4.1), no gene assigned.
- CoA + S-Acetyldihydrolipoamide <=> Acetyl-CoA + Dihydrolipoamide in the cytosol. Pyruvate dehydrogenase (dihydrolipoamide) reversible (EC 2.3.1.12), encoded by WP_042456150.1.
Subsystem: Gluconeogenesis

- H+ [extracellular space] + Phenylpropanoate [extracellular space] <=> H+ [cytosol] + Phenylpropanoate [cytosol]. 3-phenylpropionate transport via proton symport, reversible, encoded by WP_042464129.1.
Subsystem: Putative Transporters

- O2 + Pyridoxine => Hydrogen peroxide + Pyridoxal in the cytosol. Pyridoxine oxidase (EC 1.4.3.5), encoded by WP_042454919.1.
Subsystem: Vitamin B6 metabolism

- H2O + Raffinose => D-Fructose + Melibiose in the cytosol. Raffinose hydrolyzing enzyme (EC 3.2.1.26), encoded by WP_042464161.1.
Subsystem: Raffinose Metabolism

- ATP + H+ + Sulfate => Adenosine 5'-phosphosulfate + Diphosphate in the cytosol. Sulfate adenylyltransferase (EC 2.7.7.4), encoded by WP_042463968.1.
Subsystem: Nucleotides

- Phosphoenolpyruvate [cytosol] + D-Sorbitol [extracellular space] => Pyruvate [cytosol] + D-Sorbitol 6-phosphate [cytosol]. D-sorbitol transport via PEP:Pyr PTS, no gene assigned.
Subsystem: PEP-dependent transporter

- H+ [extracellular space] + D-Sorbitol [extracellular space] => H+ [cytosol] + D-Sorbitol [cytosol]. D sorbitol transport in via proton symport, encoded by WP_042460858.1.
Subsystem: Secondary transporters

- ATP [cytosol] + H2O [cytosol] + Succinate [extracellular space] => ADP [cytosol] + H+ [cytosol] + Phosphate [cytosol] + Succinate [cytosol]. Succinate transport via ABC system, encoded by WP_042460668.1.
Subsystem: SUCC transport

- DTDP-L-rhamnose + NADP+ <=> DTDP-4-dehydro-6-deoxy-L-mannose + H+ + NADPH in the cytosol. DTDP-4-dehydrorhamnose reductase (EC 1.1.1.133), encoded by WP_042462510.1.
Subsystem: Lipopolysaccharide biosynthesis

- Hydrogen peroxide + Reduced thioredoxin => 2 H2O + Oxidized thioredoxin in the cytosol. Hydrogen peroxide reductase (thioredoxin) (EC 1.11.1.16), encoded by WP_042455006.1 and WP_042459354.1.
Subsystem: Cofactor and Prosthetic Group Metabolism

- 2-Oxoglutarate + L-Tryptophan <=> L-Glutamate + Indolepyruvate in the cytosol. Tryptophan transaminase (EC 2.6.1.27), encoded by WP_042454693.1 or WP_042456987.1 or WP_042461432.1.
Subsystem: Tryptophan metabolism

- H2O + UDP-N-acetyl-D-glucosamine => N-Acetyl-D-mannosamine + H+ + UDP in the cytosol. UDP-N-acetyl-D-glucosamine 2-epimerase (Hydrolysis) (EC 5.1.3.7), encoded by WP_042462163.1.
Subsystem: Aminosugar metabolism